One subsystem of AGORA2 Bacillus flexus 27Col1 1E, a genome-scale metabolic model of Bacillus flexus 27Col1 1E, version 2.01: 212 reactions and 245 genes (part 2 of 2).

- ATP [cytosol] + Glycyl-L-methionine [extracellular space] + H2O [cytosol] -> ADP [cytosol] + Glycyl-L-methionine [cytosol] + H+ [cytosol] + phosphate [cytosol]. Glycyl-L-methionine transport via ABC system, encoded by (g.209156.CDS.1951 or g.209156.CDS.1712 or g.209156.CDS.538 or g.209156.CDS.200) or (g.209156.CDS.1018 or g.209156.CDS.1585 or g.209156.CDS.231) or (g.209156.CDS.95 or g.209156.CDS.1159 or g.209156.CDS.1021 or g.209156.CDS.419) or (g.209156.CDS.5634 or g.209156.CDS.897 or g.209156.CDS.1901 or g.209156.CDS.1695 or g.209156.CDS.3780 or g.209156.CDS.623 or g.209156.CDS.1033). MetaNetX MNXR66730.
- ATP [cytosol] + Glycylphenylalanine [extracellular space] + H2O [cytosol] -> ADP [cytosol] + Glycylphenylalanine [cytosol] + H+ [cytosol] + phosphate [cytosol]. Glycyl-L-phenylalanine transport via ABC system, encoded by (g.209156.CDS.1712 or g.209156.CDS.1951 or g.209156.CDS.538 or g.209156.CDS.200) or (g.209156.CDS.1585 or g.209156.CDS.1018 or g.209156.CDS.231) or (g.209156.CDS.1021 or g.209156.CDS.419 or g.209156.CDS.95 or g.209156.CDS.1159) or (g.209156.CDS.3780 or g.209156.CDS.623 or g.209156.CDS.1033 or g.209156.CDS.5634 or g.209156.CDS.897 or g.209156.CDS.1695 or g.209156.CDS.1901). MetaNetX MNXR29610.
- ATP [cytosol] + Glycylproline [extracellular space] + H2O [cytosol] -> ADP [cytosol] + Glycylproline [cytosol] + H+ [cytosol] + phosphate [cytosol]. Glycyl-L-proline transport via ABC system, encoded by (g.209156.CDS.1951 or g.209156.CDS.1712 or g.209156.CDS.538 or g.209156.CDS.200) or (g.209156.CDS.231 or g.209156.CDS.1018 or g.209156.CDS.1585) or (g.209156.CDS.95 or g.209156.CDS.1159 or g.209156.CDS.1021 or g.209156.CDS.419) or (g.209156.CDS.1695 or g.209156.CDS.1901 or g.209156.CDS.897 or g.209156.CDS.5634 or g.209156.CDS.623 or g.209156.CDS.1033 or g.209156.CDS.3780). MetaNetX MNXR27780.
- ATP [cytosol] + Glycyl-L-tyrosine [extracellular space] + H2O [cytosol] -> ADP [cytosol] + Glycyl-L-tyrosine [cytosol] + H+ [cytosol] + phosphate [cytosol]. Glycyl-L-tyrosine transport via ABC system, encoded by (g.209156.CDS.538 or g.209156.CDS.200 or g.209156.CDS.1712 or g.209156.CDS.1951) or (g.209156.CDS.231 or g.209156.CDS.1585 or g.209156.CDS.1018) or (g.209156.CDS.1159 or g.209156.CDS.95 or g.209156.CDS.1021 or g.209156.CDS.419) or (g.209156.CDS.1695 or g.209156.CDS.1901 or g.209156.CDS.5634 or g.209156.CDS.897 or g.209156.CDS.623 or g.209156.CDS.1033 or g.209156.CDS.3780). MetaNetX MNXR29611.
- Glycine [extracellular space] + H+ [extracellular space] <-> Glycine [cytosol] + H+ [cytosol]. Glycine Reversible Transport via Proton Symport, encoded by g.209156.CDS.5457 or g.209156.CDS.1299 or g.209156.CDS.4096 or g.209156.CDS.37. MetaNetX MNXR100368.
- Guanine [extracellular space] + H+ [extracellular space] -> Guanine [cytosol] + H+ [cytosol]. guanine transport in via proton symport, no gene assigned.
- H2O [extracellular space] <-> H2O [cytosol]. H2O Transport via Diffusion, no gene assigned. MetaNetX MNXR98641.
- ATP [cytosol] + H2O [cytosol] + Protoheme [extracellular space] -> ADP [cytosol] + H+ [cytosol] + Protoheme [cytosol] + phosphate [cytosol]. Heme transport via ABC system (EC 3.6.3.41), encoded by (g.209156.CDS.5675 or g.209156.CDS.132) and (g.209156.CDS.5260 or g.209156.CDS.1778 or g.209156.CDS.279) and (g.209156.CDS.1093 or g.209156.CDS.5502 or g.209156.CDS.445). MetaNetX MNXR76153.
- ATP [cytosol] + H2O [cytosol] + hexanesulfonate [extracellular space] -> ADP [cytosol] + H+ [cytosol] + hexanesulfonate [cytosol] + phosphate [cytosol]. hexanesulfonate transport via ABC system, encoded by g.209156.CDS.2803 and g.209156.CDS.2590 and g.209156.CDS.2859. MetaNetX MNXR79916.
- ATP [cytosol] + H2O [cytosol] + Hg2+ [cytosol] -> ADP [cytosol] + H+ [cytosol] + Hg2+ [extracellular space] + phosphate [cytosol]. Mercury (Hg+2) ABC transporter, encoded by g.209156.CDS.2913 or g.209156.CDS.5034 or g.209156.CDS.360 or g.209156.CDS.4166. MetaNetX MNXR2956.
- Hypoxanthine [extracellular space] -> Hypoxanthine [cytosol]. Hypoxanthine transport irreversible, encoded by g.209156.CDS.328 or g.209156.CDS.4278 or g.209156.CDS.722.
- ATP [cytosol] + H2O [cytosol] + L-isoleucine [extracellular space] -> ADP [cytosol] + H+ [cytosol] + L-isoleucine [cytosol] + phosphate [cytosol]. L-isoleucine transport via ABC system, encoded by g.209156.CDS.3901. MetaNetX MNXR3094.
- H+ [extracellular space] + L-isoleucine [extracellular space] <-> H+ [cytosol] + L-isoleucine [cytosol]. L-isoleucine reversible transport via proton symport, encoded by g.209156.CDS.2827 or g.209156.CDS.3249 or g.209156.CDS.342. MetaNetX MNXR3095.
- H+ [extracellular space] + myo-inositol [extracellular space] <-> H+ [cytosol] + myo-inositol [cytosol]. Transport of Inositol via Proton Symport (EC 2.6.1.42), encoded by g.209156.CDS.2099 or g.209156.CDS.977 or g.209156.CDS.5454. MetaNetX MNXR3112.
- H+ [extracellular space] + Inosine [extracellular space] <-> H+ [cytosol] + Inosine [cytosol]. Inosine Transport in via Proton Symport, Reversible, encoded by g.209156.CDS.1284 or g.209156.CDS.2050 or g.209156.CDS.3321 or g.209156.CDS.3481. MetaNetX MNXR100850.
- ATP [cytosol] + H2O [cytosol] + Chicory inulin [extracellular space] -> ADP [cytosol] + H+ [cytosol] + Chicory inulin [cytosol] + phosphate [cytosol]. Inulin import through ABC transport system, no gene assigned.
- ATP [cytosol] + H2O [cytosol] + Isethionic acid [extracellular space] -> ADP [cytosol] + H+ [cytosol] + Isethionic acid [cytosol] + phosphate [cytosol]. isethionate transport via ABC system, encoded by g.209156.CDS.2803 and g.209156.CDS.2590 and g.209156.CDS.2859. MetaNetX MNXR3136.
- ATP [cytosol] + H2O [cytosol] + Lactose [extracellular space] -> ADP [cytosol] + H+ [cytosol] + Lactose [cytosol] + phosphate [cytosol]. lactose transport via ABC system (import), no gene assigned. MetaNetX MNXR3207.
- L-cysteate(1-) [extracellular space] + ATP [cytosol] + H2O [cytosol] -> L-cysteate(1-) [cytosol] + ADP [cytosol] + H+ [cytosol] + phosphate [cytosol]. L-cysteate transport via ABC system, encoded by g.209156.CDS.2859 and g.209156.CDS.2803 and g.209156.CDS.2590. MetaNetX MNXR27800.
- ATP [cytosol] + H2O [cytosol] + L-leucine [extracellular space] -> ADP [cytosol] + H+ [cytosol] + L-leucine [cytosol] + phosphate [cytosol]. L-leucine transport via ABC system, encoded by g.209156.CDS.3901. MetaNetX MNXR3222.
- H+ [extracellular space] + L-leucine [extracellular space] <-> H+ [cytosol] + L-leucine [cytosol]. L-leucine reversible transport via proton symport, encoded by g.209156.CDS.342 or g.209156.CDS.3249 or g.209156.CDS.2827. MetaNetX MNXR3223.
- L-kynurenine [extracellular space] + H+ [extracellular space] <-> L-kynurenine [cytosol] + H+ [cytosol]. L-kynurenine transport in via proton symport reversible, no gene assigned.
- Malonate [extracellular space] + Sodium [extracellular space] <-> Malonate [cytosol] + Sodium [cytosol]. Transport of malonate [extraorganism-cytosol](secondary symport), encoded by g.209156.CDS.1372 and g.209156.CDS.1145. MetaNetX MNXR29440.
- ATP [cytosol] + H2O [cytosol] + Maltose [extracellular space] -> ADP [cytosol] + H+ [cytosol] + Maltose [cytosol] + phosphate [cytosol]. maltose transport via ABC system (EC 3.6.3.19), encoded by ((g.209156.CDS.323 or g.209156.CDS.3480 or g.209156.CDS.3973) and (g.209156.CDS.3709 or g.209156.CDS.3705 or g.209156.CDS.5107 or g.209156.CDS.869 or g.209156.CDS.3570) and (g.209156.CDS.3858 or g.209156.CDS.984 or g.209156.CDS.3087)) or (g.209156.CDS.227 or g.209156.CDS.5094). MetaNetX MNXR3403.
- Maltose [extracellular space] + Phosphoenolpyruvate [cytosol] -> Maltose 6-phosphate [cytosol] + Pyruvate [cytosol]. maltose transport via PEP:Pyr PTS, encoded by g.209156.CDS.4963 and g.209156.CDS.4963 and g.209156.CDS.787 and g.209156.CDS.695. MetaNetX MNXR3404.
- ATP [cytosol] + H2O [cytosol] + mannotriose (beta-1,4) [extracellular space] -> ADP [cytosol] + H+ [cytosol] + mannotriose (beta-1,4) [cytosol] + phosphate [cytosol]. mannotriose transport via ABC transporter, no gene assigned.
- D-Mannose [extracellular space] + Phosphoenolpyruvate [cytosol] -> D-Mannose 6-phosphate [cytosol] + Pyruvate [cytosol]. D-mannose transport via PEP:Pyr PTS, encoded by g.209156.CDS.78 or (g.209156.CDS.728 and g.209156.CDS.695 and g.209156.CDS.844 and g.209156.CDS.787 and g.209156.CDS.547). MetaNetX MNXR3429.
- ATP [cytosol] + H2O [cytosol] + Melibiose [extracellular space] -> ADP [cytosol] + H+ [cytosol] + Melibiose [cytosol] + phosphate [cytosol]. melibiose transport via ABC system (import), no gene assigned.
- H+ [extracellular space] + Melibiose [extracellular space] <-> H+ [cytosol] + Melibiose [cytosol]. Melibiose transport in via symport, reversible, encoded by g.209156.CDS.4389. MetaNetX MNXR3479.
- ATP [cytosol] + H2O [cytosol] + L-methionyl-L-alanine [extracellular space] -> ADP [cytosol] + H+ [cytosol] + L-methionyl-L-alanine [cytosol] + phosphate [cytosol]. L-methionyl-L-alanine transport via ABC system, encoded by (g.209156.CDS.1951 or g.209156.CDS.1712 or g.209156.CDS.200 or g.209156.CDS.538) or (g.209156.CDS.1018 or g.209156.CDS.1585 or g.209156.CDS.231) or (g.209156.CDS.419 or g.209156.CDS.1021 or g.209156.CDS.95 or g.209156.CDS.1159) or (g.209156.CDS.5634 or g.209156.CDS.897 or g.209156.CDS.1901 or g.209156.CDS.1695 or g.209156.CDS.3780 or g.209156.CDS.623 or g.209156.CDS.1033). MetaNetX MNXR79907.
- ATP [cytosol] + H2O [cytosol] + D-Methionine [extracellular space] -> ADP [cytosol] + H+ [cytosol] + D-Methionine [cytosol] + phosphate [cytosol]. D-methionine transport via ABC system, encoded by unknown gene and g.209156.CDS.4213 and g.209156.CDS.4306. MetaNetX MNXR3489.
- ATP [cytosol] + H2O [cytosol] + L-Methionine Sulfoxide [extracellular space] -> ADP [cytosol] + H+ [cytosol] + L-Methionine Sulfoxide [cytosol] + phosphate [cytosol]. L-methionine S-oxide transport via ABC system, encoded by g.209156.CDS.4213 and g.209156.CDS.4306 and unknown gene. MetaNetX MNXR3496.
- ATP [cytosol] + H2O [cytosol] + L-methionine-R-sulfoxide [extracellular space] -> ADP [cytosol] + H+ [cytosol] + L-methionine-R-sulfoxide [cytosol] + phosphate [cytosol]. L-methionine R-oxide transport via ABC system, encoded by g.209156.CDS.4306 and g.209156.CDS.4213 and unknown gene. MetaNetX MNXR27805.
- ATP [cytosol] + H2O [cytosol] + L-methionine [extracellular space] -> ADP [cytosol] + H+ [cytosol] + L-methionine [cytosol] + phosphate [cytosol]. L-methionine transport via ABC system, encoded by unknown gene and g.209156.CDS.4213 and g.209156.CDS.4306. MetaNetX MNXR3503.
- D-Mannitol [extracellular space] + Phosphoenolpyruvate [cytosol] -> D-Mannitol 1-phosphate [cytosol] + Pyruvate [cytosol]. mannitol transport via PEP:Pyr PTS, encoded by g.209156.CDS.695 and g.209156.CDS.5660 and g.209156.CDS.787 and unknown gene and g.209156.CDS.5660. MetaNetX MNXR38088.
- H+ [extracellular space] + Mn2+ [extracellular space] -> H+ [cytosol] + Mn2+ [cytosol]. manganese transport in via proton symport, encoded by g.209156.CDS.3208. MetaNetX MNXR69476.
- ATP [cytosol] + H2O [cytosol] + 3-(n-Morpholino)Propanesulfonic Acid [extracellular space] -> ADP [cytosol] + H+ [cytosol] + 3-(n-Morpholino)Propanesulfonic Acid [cytosol] + phosphate [cytosol]. MOPS transport via ABC system, encoded by g.209156.CDS.2859 and g.209156.CDS.2590 and g.209156.CDS.2803. MetaNetX MNXR79918.
- ATP [cytosol] + H2O [cytosol] + methanesulfonate [extracellular space] -> ADP [cytosol] + H+ [cytosol] + methanesulfonate [cytosol] + phosphate [cytosol]. methanesulfonate transport via ABC system (periplasm), encoded by g.209156.CDS.2590 and g.209156.CDS.2803 and g.209156.CDS.2859. MetaNetX MNXR3635.
- H+ [cytosol] + Nicotinate [cytosol] <-> H+ [extracellular space] + Nicotinate [extracellular space]. Nicotinic acid transport by proton symport reversible, no gene assigned.
- ATP [cytosol] + H2O [cytosol] + Sodium [cytosol] -> ADP [cytosol] + H+ [cytosol] + Sodium [extracellular space] + phosphate [cytosol]. sodium transport out via ABC system (EC 3.6.3.15, 3.6.3.7), encoded by g.209156.CDS.370. MetaNetX MNXR19972.
- H+ [extracellular space] + Sodium [cytosol] -> H+ [cytosol] + Sodium [extracellular space]. sodium transport out via proton antiport, encoded by g.209156.CDS.4611 or unknown genes and g.209156.CDS.4480 and unknown genes or (g.209156.CDS.2699 or g.209156.CDS.4833 or g.209156.CDS.1643 or g.209156.CDS.3095) or ((g.209156.CDS.3095 or g.209156.CDS.2699 or g.209156.CDS.1643 or g.209156.CDS.4833) and (g.209156.CDS.88 or g.209156.CDS.4024)).
- Ammonium [extracellular space] <-> Ammonium [cytosol]. Transport of Ammonium ion (EC 3.2.1.18), no gene assigned. MetaNetX MNXR82602.
- H+ [extracellular space] + Nitrite [extracellular space] <-> H+ [cytosol] + Nitrite [cytosol]. nitrite transport in via proton symport, reversible, encoded by g.209156.CDS.1248 or g.209156.CDS.201. MetaNetX MNXR101984.
- H+ [extracellular space] + Nitrate [extracellular space] -> H+ [cytosol] + Nitrate [cytosol]. nitrate transport in via proton symport, encoded by g.209156.CDS.201 or g.209156.CDS.1248. MetaNetX MNXR3846.
- O2 [extracellular space] <-> O2 [cytosol]. O2 Transport (Diffusion), no gene assigned. MetaNetX MNXR102090.
- oxalate(2-) [cytosol] -> oxalate(2-) [extracellular space]. Oxalate secretion by diffusion, no gene assigned.
- ATP [cytosol] + H2O [cytosol] + Lead [cytosol] -> ADP [cytosol] + H+ [cytosol] + Lead [extracellular space] + phosphate [cytosol]. Lead (Pb+2) ABC transporter, encoded by g.209156.CDS.2913 or g.209156.CDS.5034 or g.209156.CDS.360 or g.209156.CDS.4166. MetaNetX MNXR94339.
- H+ [extracellular space] + L-phenylalanine [extracellular space] <-> H+ [cytosol] + L-phenylalanine [cytosol]. L-phenylalanine reversible transport via proton symport, encoded by g.209156.CDS.4748 and unknown gene. MetaNetX MNXR29122.
- ATP [cytosol] + H2O [cytosol] + phosphate [extracellular space] -> ADP [cytosol] + H+ [cytosol] + 2 phosphate [cytosol]. phosphate transport via ABC system (EC 3.6.3.27), encoded by g.209156.CDS.2948 and g.209156.CDS.2197 and g.209156.CDS.2964 and g.209156.CDS.2002. MetaNetX MNXR4293.
- H+ [extracellular space] + phosphate [extracellular space] <-> H+ [cytosol] + phosphate [cytosol]. Transport of Orthophosphate (EC 3.2.1.18), encoded by g.209156.CDS.2442. MetaNetX MNXR4295.
- Sodium [extracellular space] + (R)-Pantothenate [extracellular space] -> Sodium [cytosol] + (R)-Pantothenate [cytosol]. Pantothenate sodium symporter, encoded by g.209156.CDS.772. MetaNetX MNXR103054.
- Diphosphate [cytosol] -> Diphosphate [extracellular space]. Diphosphate exporter, encoded by g.209156.CDS.2442.
- L-proline [extracellular space] <-> L-proline [cytosol]. Transport of Proline via Pat4, encoded by g.209156.CDS.5279 or g.209156.CDS.2225. MetaNetX MNXR4457.
- ATP [cytosol] + H2O [cytosol] + L-proline [extracellular space] -> ADP [cytosol] + H+ [cytosol] + phosphate [cytosol] + L-proline [cytosol]. L-proline transport via ABC system, encoded by g.209156.CDS.1516. MetaNetX MNXR4453.
- H+ [extracellular space] + L-proline [extracellular space] -> H+ [cytosol] + L-proline [cytosol]. L proline transport in via proton symport, encoded by g.209156.CDS.5279 or g.209156.CDS.2225.
- ATP [cytosol] + H2O [cytosol] + Putrescine [extracellular space] -> ADP [cytosol] + H+ [cytosol] + phosphate [cytosol] + Putrescine [cytosol]. Putrescine-ABC transport (EC 3.6.3.31), encoded by unknown gene and g.209156.CDS.5269 and g.209156.CDS.5627 and g.209156.CDS.5293 and g.209156.CDS.5248 and unknown genes. MetaNetX MNXR29076.
- ATP [cytosol] + H2O [cytosol] + Pyridoxamine [extracellular space] -> ADP [cytosol] + H+ [cytosol] + phosphate [cytosol] + Pyridoxamine [cytosol]. Pyridoxamine transport via ECF transporter, no gene assigned.
- ATP [cytosol] + H2O [cytosol] + Pyridoxine [extracellular space] -> ADP [cytosol] + H+ [cytosol] + phosphate [cytosol] + Pyridoxine [cytosol]. Pyridoxine transport via ECF transporter, no gene assigned.
- ATP [cytosol] + H2O [cytosol] + Pyridoxal [extracellular space] -> ADP [cytosol] + H+ [cytosol] + phosphate [cytosol] + Pyridoxal [cytosol]. Pyridoxal transport via ECF transporter, no gene assigned.
- ATP [cytosol] + H2O [cytosol] + Raffinose [extracellular space] -> ADP [cytosol] + H+ [cytosol] + phosphate [cytosol] + Raffinose [cytosol]. raffinose transport via ABC system (import), no gene assigned.
- H+ [extracellular space] + Riboflavin [extracellular space] <-> H+ [cytosol] + Riboflavin [cytosol]. riboflavin transport in via proton symport reversible, encoded by g.209156.CDS.1171. MetaNetX MNXR4624.
- Phosphoenolpyruvate [cytosol] + Salicin [extracellular space] -> Pyruvate [cytosol] + Salicin 6-phosphate [cytosol]. salicin transport via PEP:Pyr PTS, encoded by (g.209156.CDS.533 or g.209156.CDS.2344 or g.209156.CDS.2937) and g.209156.CDS.787 and g.209156.CDS.695 and (g.209156.CDS.533 or g.209156.CDS.2937 or g.209156.CDS.2344) and (g.209156.CDS.2344 or g.209156.CDS.2937 or g.209156.CDS.533). MetaNetX MNXR55898.
- L-Sorbitol (iMM904) [extracellular space] <-> L-Sorbitol (iMM904) [cytosol]. L-sorbitol transport via passive diffusion, encoded by g.209156.CDS.2154. MetaNetX MNXR4784.
- Phosphoenolpyruvate [cytosol] + D-glucitol [extracellular space] -> Pyruvate [cytosol] + D-Sorbitol 6-phosphate [cytosol]. D sorbitol transport via PEPPyr PTS, encoded by g.209156.CDS.787 and unknown genes and g.209156.CDS.695. MetaNetX MNXR4785.
- H+ [extracellular space] + D-glucitol [extracellular space] <-> H+ [cytosol] + D-glucitol [cytosol]. D sorbitol transport in via proton symport, encoded by g.209156.CDS.2154. MetaNetX MNXR27818.
- H+ [extracellular space] + L-serine [extracellular space] <-> H+ [cytosol] + L-serine [cytosol]. L-serine reversible transport via proton symport, encoded by g.209156.CDS.4096 or g.209156.CDS.37 or g.209156.CDS.5457 or g.209156.CDS.1299. MetaNetX MNXR104352.
- ATP [cytosol] + H2O [cytosol] + Siroheme [extracellular space] -> ADP [cytosol] + H+ [cytosol] + phosphate [cytosol] + Siroheme [cytosol]. Siroheme transport via ABC system, no gene assigned.
- H+ [extracellular space] + sulfate [extracellular space] <-> H+ [cytosol] + sulfate [cytosol]. sulfate transport in via proton symport, encoded by g.209156.CDS.4097 or (g.209156.CDS.2110 or g.209156.CDS.3704 or g.209156.CDS.1925). MetaNetX MNXR4870.
- ATP [cytosol] + H2O [cytosol] + Spermidine [extracellular space] -> ADP [cytosol] + H+ [cytosol] + phosphate [cytosol] + Spermidine [cytosol]. spermidine transport via ABC system (EC 3.6.3.31), encoded by unknown gene and g.209156.CDS.5269 and g.209156.CDS.5627 and g.209156.CDS.5293 and g.209156.CDS.5248 and unknown genes. MetaNetX MNXR29075.
- H+ [cytosol] + Serotonin [cytosol] -> H+ [extracellular space] + Serotonin [extracellular space]. Dopamine transport out via proton symport, no gene assigned.
- ATP [cytosol] + H2O [cytosol] + Stachyose [extracellular space] -> ADP [cytosol] + H+ [cytosol] + phosphate [cytosol] + Stachyose [cytosol]. stachyose transport via ABC system (import), no gene assigned.
- Phosphoenolpyruvate [cytosol] + Sucrose [extracellular space] -> Pyruvate [cytosol] + Sucrose 6-phosphate [cytosol]. sucrose transport via PEP:Pyr PTS (EC 2.7.1.69), encoded by g.209156.CDS.787 and (g.209156.CDS.3420 or g.209156.CDS.1435) and (g.209156.CDS.1435 or g.209156.CDS.3420) and g.209156.CDS.695. MetaNetX MNXR4963.
- ATP [cytosol] + H2O [cytosol] + sulfoacetate [extracellular space] -> ADP [cytosol] + H+ [cytosol] + phosphate [cytosol] + sulfoacetate [cytosol]. sulfoacetate transport via ABC system, encoded by g.209156.CDS.2859 and g.209156.CDS.2803 and g.209156.CDS.2590. MetaNetX MNXR4964.
- ATP [cytosol] + H2O [cytosol] + sulfate [extracellular space] -> ADP [cytosol] + H+ [cytosol] + phosphate [cytosol] + sulfate [cytosol]. sulfate transport via ABC system (EC 3.6.3.25), encoded by g.209156.CDS.4210 and g.209156.CDS.4105 and unknown gene and g.209156.CDS.4032. MetaNetX MNXR4968.
- ATP [cytosol] + H2O [cytosol] + Taurine [extracellular space] -> ADP [cytosol] + H+ [cytosol] + phosphate [cytosol] + Taurine [cytosol]. taurine transport via ABC system (EC 3.6.3.36), encoded by g.209156.CDS.2590 and g.209156.CDS.2803 and g.209156.CDS.2859. MetaNetX MNXR4988.
- H+ [extracellular space] + Thymidine [extracellular space] <-> H+ [cytosol] + Thymidine [cytosol]. Thymidine Transport in via Proton Symport Reversible, encoded by g.209156.CDS.1284 or g.209156.CDS.3321 or g.209156.CDS.2050 or g.209156.CDS.3481. MetaNetX MNXR5042.
- ATP [cytosol] + H2O [cytosol] + Thiamin [extracellular space] -> ADP [cytosol] + H+ [cytosol] + phosphate [cytosol] + Thiamin [cytosol]. thiamine transport via ABC system, encoded by unknown genes and g.209156.CDS.477. MetaNetX MNXR5051.
- H+ [cytosol] + Thiamin [extracellular space] <-> H+ [extracellular space] + Thiamin [cytosol]. Thiamine Transport in via Proton Antiport, encoded by g.209156.CDS.3239 or g.209156.CDS.1037 or g.209156.CDS.2946. MetaNetX MNXR104829.
- Phosphoenolpyruvate [cytosol] + Trehalose [extracellular space] -> Pyruvate [cytosol] + alpha,alpha-Trehalose 6-phosphate [cytosol]. trehalose transport via PEP:Pyr PTS (EC 2.7.1.69), encoded by (g.209156.CDS.5242 or g.209156.CDS.253) and g.209156.CDS.695 and (g.209156.CDS.5242 or g.209156.CDS.253) and g.209156.CDS.787. MetaNetX MNXR5126.
- H+ [extracellular space] + L-tryptophan [extracellular space] <-> H+ [cytosol] + L-tryptophan [cytosol]. L-tryptophan reversible transport via proton symport, encoded by g.209156.CDS.5020 or g.209156.CDS.4748. MetaNetX MNXR5145.
- H+ [cytosol] + Tryptamine [cytosol] -> H+ [extracellular space] + Tryptamine [extracellular space]. Tryptamine transport out via proton symport, no gene assigned.
- ATP [cytosol] + H2O [cytosol] + thiosulfate(2-) [extracellular space] -> ADP [cytosol] + H+ [cytosol] + phosphate [cytosol] + thiosulfate(2-) [cytosol]. thiosulfate transport via ABC system (EC 3.6.3.25), encoded by g.209156.CDS.4210. MetaNetX MNXR5156.
- H+ [extracellular space] + L-tyrosine [extracellular space] <-> H+ [cytosol] + L-tyrosine [cytosol]. L-tyrosine reversible transport via proton symport, encoded by g.209156.CDS.4748. MetaNetX MNXR5180.
- H+ [extracellular space] + uracil [extracellular space] -> H+ [cytosol] + uracil [cytosol]. uracil transport in via proton symport, encoded by (g.209156.CDS.3239 or g.209156.CDS.1037 or g.209156.CDS.2946) or g.209156.CDS.1142.
- H+ [extracellular space] + Uridine [extracellular space] <-> H+ [cytosol] + Uridine [cytosol]. Uridine Transport in via Proton Symport Reversible, encoded by g.209156.CDS.1284 or g.209156.CDS.3481 or g.209156.CDS.3321 or g.209156.CDS.2050. MetaNetX MNXR5310.
- ATP [cytosol] + H2O [cytosol] + L-valine [extracellular space] -> ADP [cytosol] + H+ [cytosol] + phosphate [cytosol] + L-valine [cytosol]. L-valine transport via ABC system, encoded by g.209156.CDS.3901. MetaNetX MNXR5322.
- H+ [extracellular space] + L-valine [extracellular space] <-> H+ [cytosol] + L-valine [cytosol]. L-valine reversible transport via proton symport, encoded by g.209156.CDS.342 or g.209156.CDS.3249 or g.209156.CDS.2827. MetaNetX MNXR5323.
- H+ [extracellular space] + Xanthine [extracellular space] -> H+ [cytosol] + Xanthine [cytosol]. xanthine transport in via proton symport, encoded by g.209156.CDS.720 or g.209156.CDS.892 or g.209156.CDS.3834.
- ATP [cytosol] + H2O [cytosol] + aldehydo-D-xylose [extracellular space] -> ADP [cytosol] + H+ [cytosol] + phosphate [cytosol] + aldehydo-D-xylose [cytosol]. D-xylose transport via ABC system, no gene assigned. MetaNetX MNXR79874.
- aldehydo-D-xylose [extracellular space] <-> aldehydo-D-xylose [cytosol]. D-Xylose Reversible Transport, encoded by g.209156.CDS.2818 or g.209156.CDS.4599. MetaNetX MNXR105270.
- L-glutamate [extracellular space] + Sodium [extracellular space] -> L-glutamate [cytosol] + Sodium [cytosol]. Major Facilitator (Mfs) Tcdb:2.A.18.6.3, encoded by (g.209156.CDS.1532 or g.209156.CDS.691 or g.209156.CDS.3258 or g.209156.CDS.384 or g.209156.CDS.5661) or g.209156.CDS.3225.
- Chloride [extracellular space] <-> Chloride [cytosol]. Major Facilitator(MFS) TCDB:2.A.1.14.6, no gene assigned. MetaNetX MNXR1218.
- L-aspartate [extracellular space] + 2 H+ [extracellular space] -> L-aspartate [cytosol] + 2 H+ [cytosol]. Aspartate transport via proton symport (2 H) irreversible, encoded by g.209156.CDS.1594.
- L-aspartate [extracellular space] + H+ [extracellular space] <-> L-aspartate [cytosol] + H+ [cytosol]. L-aspartate reversible transport via proton symport, no gene assigned. MetaNetX MNXR873.
- L-aspartate [cytosol] -> L-aspartate [extracellular space]. Diffusion of Aspartate into Blood, encoded by unknown gene and g.209156.CDS.2259. MetaNetX MNXR96107.
- ATP [cytosol] + Cu2+ [extracellular space] + H2O [cytosol] -> ADP [cytosol] + Cu2+ [cytosol] + H+ [cytosol] + phosphate [cytosol]. Copper transport via ABC system (EC 3.6.3.4), encoded by g.209156.CDS.4166 or g.209156.CDS.360 or g.209156.CDS.5034 or g.209156.CDS.2913. MetaNetX MNXR19990.
- ATP [cytosol] + Cu2+ [cytosol] + H2O [cytosol] -> ADP [cytosol] + Cu2+ [extracellular space] + H+ [cytosol] + phosphate [cytosol]. Copper export via ATPase (EC 3.6.3, 3.6.3.4), encoded by g.209156.CDS.360 or g.209156.CDS.4166 or g.209156.CDS.5034 or g.209156.CDS.2913. MetaNetX MNXR19990.
- Fumarate [cytosol] <-> Fumarate [extracellular space]. Fumarate transport via diffusion, encoded by g.209156.CDS.1558 or g.209156.CDS.1781.
- Fumarate [extracellular space] + 2 H+ [extracellular space] -> Fumarate [cytosol] + 2 H+ [cytosol]. Fumarate transport via proton symport (2 H), encoded by g.209156.CDS.1594. MetaNetX MNXR2343.
- H+ [extracellular space] + L-lysine [extracellular space] <-> H+ [cytosol] + L-lysine [cytosol]. L-lysine reversible transport via proton symport, encoded by g.209156.CDS.3565 or g.209156.CDS.3471. MetaNetX MNXR3355.
- H+ [extracellular space] + L-lysine [cytosol] -> H+ [cytosol] + L-lysine [extracellular space]. L-lysine transport out via proton antiport (cytoplasm to extracellular), encoded by g.209156.CDS.3245 or g.209156.CDS.4429 or g.209156.CDS.870.
- 2 H+ [extracellular space] + L-lactate [cytosol] + L-malate [extracellular space] + Sodium [cytosol] <-> 2 H+ [cytosol] + L-lactate [extracellular space] + L-malate [cytosol] + Sodium [extracellular space]. malate-H+/na1[c]-lactate antiporter, encoded by g.209156.CDS.4259. MetaNetX MNXR27803.
- L-lactate [extracellular space] <-> L-lactate [cytosol]. L-lactate reversible transport reversible, no gene assigned.
- H+ [extracellular space] + L-lactate [extracellular space] -> H+ [cytosol] + L-lactate [cytosol]. L-lactate reversible transport in via proton symport irreversible, encoded by g.209156.CDS.3446 or g.209156.CDS.5153.
- H+ [cytosol] + D-lactate [extracellular space] + L-malate [cytosol] + Sodium [extracellular space] <-> H+ [extracellular space] + D-lactate [cytosol] + L-malate [extracellular space] + Sodium [cytosol]. Na+ lactate / malate H+ antiporter, encoded by g.209156.CDS.4259. MetaNetX MNXR27595.
- L-malate [extracellular space] + Sodium [extracellular space] <-> L-malate [cytosol] + Sodium [cytosol]. na1[c]/malate symporter, encoded by g.209156.CDS.4259 or g.209156.CDS.4394. MetaNetX MNXR27594.
- H+ [extracellular space] + L-malate [extracellular space] -> H+ [cytosol] + L-malate [cytosol]. L malate transport in via proton symport, encoded by g.209156.CDS.1781 or g.209156.CDS.4394.
- 2 H+ [extracellular space] + L-malate [extracellular space] -> 2 H+ [cytosol] + L-malate [cytosol]. Malate transport via proton symport (2 H), encoded by g.209156.CDS.1594. MetaNetX MNXR3407.
- ATP [cytosol] + H2O [cytosol] + magnesium [extracellular space] -> ADP [cytosol] + H+ [cytosol] + magnesium [cytosol] + phosphate [cytosol]. magnesium transport via ABC system (EC 3.6.3.2), no gene assigned. MetaNetX MNXR3513.
- magnesium [cytosol] <-> magnesium [extracellular space]. magnesium transport in/out via permease (no H+), encoded by g.209156.CDS.1748 or (g.209156.CDS.4916 or g.209156.CDS.571 or g.209156.CDS.450 or g.209156.CDS.3789 or g.209156.CDS.5372 or g.209156.CDS.2645). MetaNetX MNXR3516.
- ATP [cytosol] + H2O [cytosol] + D-ribose [cytosol] -> ADP [cytosol] + H+ [cytosol] + phosphate [cytosol] + D-ribose [extracellular space]. D-ribose transport out via ABC system, encoded by (g.209156.CDS.80 or g.209156.CDS.667) and g.209156.CDS.190 and g.209156.CDS.888 and (g.209156.CDS.939 or g.209156.CDS.358). MetaNetX MNXR69860.
- ATP [cytosol] + H2O [cytosol] + D-ribose [extracellular space] -> ADP [cytosol] + H+ [cytosol] + phosphate [cytosol] + D-ribose [cytosol]. D-ribose transport via ABC system (EC 3.6.3.17), encoded by (g.209156.CDS.667 or g.209156.CDS.80) and g.209156.CDS.190 and (g.209156.CDS.358 or g.209156.CDS.939) and g.209156.CDS.888. MetaNetX MNXR69860.
- Succinate [cytosol] <-> Succinate [extracellular space]. Succinate transport via diffusion, no gene assigned.
- 2 H+ [extracellular space] + Succinate [extracellular space] -> 2 H+ [cytosol] + Succinate [cytosol]. succinate transport via proton symport (2 H), encoded by g.209156.CDS.1594. MetaNetX MNXR4947.

Subsystem: Transport, extracellular